A KEGG organism pathway
Organism: Neophocaena asiaeorientalis asiaeorientalis (Yangtze finless porpoise) (Eukaryotes > Animals > Mammals > Artiodactyla)
The steps and any description are KEGG's general ones. This genome's genes are matched to them by orthology.

Interactions and regulation (reference wiring, genes placed by orthology)
- Key: -> activation, -| inhibition, => induced expression, =| repressed expression, --- binding, -+- dissociation, ..> indirect effect, -/- lost interaction, ... state change.
- IL2 group (IL2, IL4, IL7, IL9, IL15, IL21) -> the complex of IL2RA group (IL2RA, IL2RB, IL2RG, IL4R, IL7R, IL9R, IL15RA, IL21R, CRLF2) + JAK1/JAK3
- the complex of IL2RA group + JAK1/JAK3 -> STAT1 group (STAT1, STAT3, STAT5A, STAT6, 112399174 [STAT5B]) (phosphorylation)
- STAT1 group ... STAT1 group
- STAT1 group => CISH; SOCS1 group (SOCS1, SOCS2, SOCS3, SOCS4, SOCS5, SOCS7, SOCS6); BCL2; BCL2L1; MCL1; PIM1; MYC; CCND1/CCND2/CCND3; CDKN1A; AOX1; GFAP
- CISH -| STAT1 group; STAT5A/112399174 [STAT5B]; STAT1/STAT3/STAT6; STAT3; STAT3/STAT4; STAT3/STAT5A/112399174 [STAT5B]; STAT1/STAT2; STAT1/STAT3
- STAT3 ... STAT3
- STAT3 => CISH; SOCS1 group; BCL2; BCL2L1; MCL1; PIM1; MYC; CCND1/CCND2/CCND3; CDKN1A; AOX1; GFAP
- SOCS1 group -| JAK1/JAK3; JAK2; the complex of JAK1/JAK2 + TYK2; the complex of JAK1/JAK3 + TYK2; the complex of JAK2 + TYK2; the complex of JAK1 + TYK2; JAK1/JAK2
- JAK1/JAK3 -> PTPN11/112409948 [PTPN11]; PIK3CD group (PIK3CD, PIK3CB, PIK3CA, PIK3R3, PIK3R1, PIK3R2) (phosphorylation)
- PIK3CD group -> AKT3/AKT1/AKT2 (indirect effect)
- AKT3/AKT1/AKT2 -> MTOR (indirect effect)
- the complex of JAK1/JAK3 + TYK2 -> PTPN11/112409948 [PTPN11]; PIK3CD group (phosphorylation)
- the complex of JAK1/JAK2 + TYK2 -> PTPN11/112409948 [PTPN11]; PIK3CD group (phosphorylation)
- JAK2 -> PTPN11/112409948 [PTPN11]; PIK3CD group (phosphorylation)
- the complex of JAK1 + TYK2 -> PTPN11/112409948 [PTPN11]; PIK3CD group (phosphorylation)
- the complex of JAK2 + TYK2 -> PTPN11/112409948 [PTPN11]; PIK3CD group (phosphorylation)
- JAK1/JAK2 -> PTPN11/112409948 [PTPN11]; PIK3CD group (phosphorylation)
- STAT1/STAT3/STAT6 ... STAT1/STAT3/STAT6
- STAT1/STAT3/STAT6 => CISH; SOCS1 group; BCL2; BCL2L1; MCL1; PIM1; MYC; CCND1/CCND2/CCND3; CDKN1A; AOX1; GFAP
- STAT5A/112399174 [STAT5B] ... STAT5A/112399174 [STAT5B]
- STAT5A/112399174 [STAT5B] => CISH; SOCS1 group; BCL2; BCL2L1; MCL1; PIM1; MYC; CCND1/CCND2/CCND3; CDKN1A; AOX1; GFAP
- STAT1/STAT2 ... STAT1/STAT2
- STAT1/STAT2 => CISH; SOCS1 group; BCL2; BCL2L1; MCL1; PIM1; MYC; CCND1/CCND2/CCND3; CDKN1A; AOX1; GFAP
- STAT3/STAT5A/112399174 [STAT5B] ... STAT3/STAT5A/112399174 [STAT5B]
- STAT3/STAT5A/112399174 [STAT5B] => CISH; SOCS1 group; BCL2; BCL2L1; MCL1; PIM1; MYC; CCND1/CCND2/CCND3; CDKN1A; AOX1; GFAP
- STAT3/STAT4 ... STAT3/STAT4
- STAT3/STAT4 => CISH; SOCS1 group; BCL2; BCL2L1; MCL1; PIM1; MYC; CCND1/CCND2/CCND3; CDKN1A; AOX1; GFAP
- STAT1/STAT3 ... STAT1/STAT3
- STAT1/STAT3 => CISH; SOCS1 group; BCL2; BCL2L1; MCL1; PIM1; MYC; CCND1/CCND2/CCND3; CDKN1A; AOX1; GFAP
- STAT1/STAT3 ... STAT1/STAT3
- STAT1/STAT3 => CISH; SOCS1 group; BCL2; BCL2L1; MCL1; PIM1; MYC; CCND1/CCND2/CCND3; CDKN1A; AOX1; GFAP
- PTPN2 -| JAK1/JAK3; JAK2; the complex of JAK1/JAK2 + TYK2; the complex of JAK1/JAK3 + TYK2; the complex of JAK2 + TYK2; the complex of JAK1 + TYK2; JAK1/JAK2 (dephosphorylation)
- PTPN6 -| JAK1/JAK3; JAK2; the complex of JAK1/JAK2 + TYK2; the complex of JAK1/JAK3 + TYK2; the complex of JAK2 + TYK2; the complex of JAK1 + TYK2; JAK1/JAK2 (dephosphorylation)
- STAM2/STAM -> JAK1/JAK3; JAK2; the complex of JAK1/JAK2 + TYK2; the complex of JAK1/JAK3 + TYK2; the complex of JAK2 + TYK2; the complex of JAK1 + TYK2; JAK1/JAK2
- IL3/IL5/CSF2 -> the complex of JAK2 + IL3RA group (IL3RA, IL5RA, CSF2RA, CSF2RB)
- the complex of JAK2 + IL3RA group -> STAT5A/112399174 [STAT5B] (phosphorylation)
- IL6 group (IL6, IL11, IL13, IL27, OSM, LIF, CNTF, CTF1, CLCF1, 112399259 [CTF2]) -> the complex of JAK1/JAK2 + IL4R group (IL4R, IL6R, IL6ST, IL11RA, IL13RA1, IL13RA2, IL31RA, OSMR, LIFR, CNTFR) + TYK2
- the complex of JAK1/JAK2 + IL4R group + TYK2 -> STAT1/STAT3/STAT6 (phosphorylation)
- IL10 group (IL10, IL19, IL22, IL20, IL24, IL26) -> the complex of IL10RA group (IL10RA, IL10RB, IL20RA, IL20RB, IL22RA1, IL22RA2) + JAK1/JAK3 + TYK2
- the complex of IL10RA group + JAK1/JAK3 + TYK2 -> STAT3 (phosphorylation)
- PTPN2 -| STAT1 group; STAT5A/112399174 [STAT5B]; STAT1/STAT3/STAT6; STAT3; STAT3/STAT4; STAT3/STAT5A/112399174 [STAT5B]; STAT1/STAT2; STAT1/STAT3 (dephosphorylation)
- PIAS1 group (PIAS1, PIAS2, PIAS3, PIAS4) -| STAT1 group; STAT5A/112399174 [STAT5B]; STAT1/STAT3/STAT6; STAT3; STAT3/STAT4; STAT3/STAT5A/112399174 [STAT5B]; STAT1/STAT2; STAT1/STAT3
- IL12A/IL12B/IL23A -> the complex of JAK2 + IL12RB1/IL12RB2/IL23R + TYK2
- the complex of JAK2 + IL12RB1/IL12RB2/IL23R + TYK2 -> STAT3/STAT4 (phosphorylation)
- EPO group (EPO, PRL, THPO, CSF3, LEP, 112410331 [GH]) -> the complex of JAK2 + EPOR group (EPOR, GHR, PRLR, MPL, CSF3R, LEPR)
- the complex of JAK2 + EPOR group -> STAT3/STAT5A/112399174 [STAT5B] (phosphorylation)
- IFNB1 group (IFNB1, IFNE, IFNK, 112395020 [IFNA], 112395023 [IFNA], 112395027 [IFNA], 112407025 [IFNA], 112395025 [IFNW], 112395033 [IFNW]) -> the complex of JAK1 + IFNAR1 group (IFNAR1, IFNAR2, IFNLR1, IL10RB) + TYK2
- the complex of JAK1 + IFNAR1 group + TYK2 -> STAT1/STAT2 (phosphorylation)
- EP300/CREBBP -> STAT1 group; STAT5A/112399174 [STAT5B]; STAT1/STAT3/STAT6; STAT3; STAT3/STAT4; STAT3/STAT5A/112399174 [STAT5B]; STAT1/STAT2; STAT1/STAT3
- FHL1 ubiquitinates STAT1 group, STAT5A/112399174 [STAT5B], STAT1/STAT3/STAT6, STAT3, STAT3/STAT4, STAT3/STAT5A/112399174 [STAT5B], STAT1/STAT2 and STAT1/STAT3
- IFNG -> the complex of JAK1/JAK2 + IFNGR1/IFNGR2
- the complex of JAK1/JAK2 + IFNGR1/IFNGR2 -> STAT1/STAT3 (phosphorylation)
- EGF/PDGFA/PDGFB -> the complex of JAK1/JAK2 + EGFR/PDGFRA/PDGFRB
- the complex of JAK1/JAK2 + EGFR/PDGFRA/PDGFRB -> STAT1/STAT3 (phosphorylation)
- IRF9 --- STAT1/STAT2
- the complex of GRB2 + PTPN11/112409948 [PTPN11] -> SOS2/SOS1
- SOS2/SOS1 -> HRAS
- HRAS -> RAF1

Genes
- AOX1 (112407902): aldehyde oxidase [K00157; EC 1.2.3.1]
- PIK3CD (112402798): phosphatidylinositol 4,5-bisphosphate 3-kinase catalytic subunit delta isoform isoform X1 [K00922; EC 2.7.1.153]
- PIK3CB (112403325): phosphatidylinositol 4,5-bisphosphate 3-kinase catalytic subunit beta isoform [K00922; EC 2.7.1.153]
- PIK3CA (112406349): LOW QUALITY PROTEIN: phosphatidylinositol 4,5-bisphosphate 3-kinase catalytic subunit alpha isoform [K00922; EC 2.7.1.153]
- BCL2 (112406137): apoptosis regulator Bcl-2 isoform X1 [K02161]
- MCL1 (112413739): induced myeloid leukemia cell differentiation protein Mcl-1 [K02539]
- PIK3R3 (112400438): phosphatidylinositol 3-kinase regulatory subunit gamma [K02649]
- PIK3R1 (112404930): phosphatidylinositol 3-kinase regulatory subunit alpha isoform X1 [K02649]
- PIK3R2 (112414874): phosphatidylinositol 3-kinase regulatory subunit beta [K02649]
- HRAS (112402519): GTPase HRas isoform X1 [K02833]
- SOS2 (112391586): son of sevenless homolog 2 isoform X1 [K03099]
- SOS1 (112405189): son of sevenless homolog 1 isoform X1 [K03099]
- EGF (112397683): pro-epidermal growth factor isoform X1 [K04357]
- PDGFA (112412068): platelet-derived growth factor subunit A isoform X1 [K04359]
- EGFR (112412693): epidermal growth factor receptor isoform X1 [K04361; EC 2.7.10.1]
- PDGFRA (112400744): platelet-derived growth factor receptor alpha [K04363; EC 2.7.10.1]
- GRB2 (112410317): growth factor receptor-bound protein 2 [K04364]
- RAF1 (112407243): RAF proto-oncogene serine/threonine-protein kinase isoform X1 [K04366; EC 2.7.11.1]
- MYC (112397143): myc proto-oncogene protein isoform X1 [K04377]
- JAK2 (112392497): tyrosine-protein kinase JAK2 [K04447; EC 2.7.10.2]
- AKT3 (112405757): RAC-gamma serine/threonine-protein kinase isoform X1 [K04456; EC 2.7.11.1]
- AKT1 (112408453): RAC-alpha serine/threonine-protein kinase [K04456; EC 2.7.11.1]
- AKT2 (112415459): RAC-beta serine/threonine-protein kinase [K04456; EC 2.7.11.1]
- EP300 (112394621): histone acetyltransferase p300 [K04498; EC 2.3.1.48]
- CREBBP (112409521): CREB-binding protein [K04498; EC 2.3.1.48]
- CCND1 (112402178): G1/S-specific cyclin-D1 [K04503]
- BCL2L1 (112398447): bcl-2-like protein 1 isoform X1 [K04570]
- IFNG (112394138): interferon gamma [K04687]
- STAT3 (112399936): signal transducer and activator of transcription 3 isoform X1 [K04692]
- IRF9 (112404988): LOW QUALITY PROTEIN: interferon regulatory factor 9 [K04693]
- SOCS1 (112399467): suppressor of cytokine signaling 1 [K04694]
- SOCS2 (112405798): suppressor of cytokine signaling 2 [K04695]
- SOCS3 (112410494): suppressor of cytokine signaling 3 [K04696]
- SOCS4 (112392871): suppressor of cytokine signaling 4 [K04697]
- SOCS5 (112405222): suppressor of cytokine signaling 5 [K04698]
- SOCS7 (112399450): suppressor of cytokine signaling 6/7 [K04699]
- SOCS6 (112406149): suppressor of cytokine signaling 6/7 [K04699]
- CISH (112400818): cytokine inducible SH2-containing protein [K04701]
- PIM1 (112413969): serine\/threonine-protein kinase pim-1 isoform X1 [K04702; EC 2.7.11.1]
- STAM2 (112393614): signal transducing adaptor molecule [K04705]
- STAM (112402902): signal transducing adaptor molecule [K04705]
- PIAS1 (112410872): E3 SUMO-protein ligase PIAS1 [K04706; EC 2.3.2.-]
- IL3 (112397463): interleukin-3-like [K04736]
- IL3RA (112415234): interleukin-3 receptor subunit alpha isoform X1 [K04737]
- CSF2RB (112410766): cytokine receptor common subunit beta isoform X1 [K04738]
- IL6R (112401726): interleukin-6 receptor subunit alpha [K05055]
- IL11RA (112405453): interleukin 11 receptor alpha [K05056]
- OSMR (112406031): oncostatin-M-specific receptor subunit beta isoform X1 [K05057]
- LIFR (112406016): leukemia inhibitory factor receptor [K05058]
- CNTFR (112405483): ciliary neurotrophic factor receptor [K05059]
- IL6ST (112413398): interleukin-6 receptor subunit beta [K05060]
- CSF3R (112395487): granulocyte colony-stimulating factor receptor isoform X1 [K05061]
- LEPR (112412971): leptin receptor isoform X1 [K05062]
- IL12RB1 (112414745): interleukin-12 receptor subunit beta-1 isoform X1 [K05063]
- IL12RB2 (112392763): interleukin 12 receptor beta-2 [K05064]
- IL23R (112392762): interleukin 23 receptor [K05065]
- CSF2RA (112415228): granulocyte-macrophage colony-stimulating factor receptor subunit alpha isoform X1 [K05066]
- IL5RA (112401011): interleukin-5 receptor subunit alpha isoform X1 [K05067]
- IL2RA (112391117): interleukin-2 receptor subunit alpha [K05068]
- IL2RB (112410829): interleukin-2 receptor subunit beta [K05069]
- IL2RG (112408519): cytokine receptor common subunit gamma isoform X1 [K05070]
- IL4R (112399331): interleukin-4 receptor subunit alpha isoform X1 [K05071]
- IL7R (112405988): interleukin-7 receptor subunit alpha [K05072]
- IL9R (112409507): interleukin-9 receptor [K05073]
- IL15RA (112391115): interleukin-15 receptor subunit alpha isoform X1 [K05074]
- IL21R (112399193): interleukin-21 receptor [K05075]
- IL13RA1 (112403226): interleukin-13 receptor subunit alpha-1 [K05076]
- IL13RA2 (112390841): interleukin-13 receptor subunit alpha-2 [K05077]
- CRLF2 (112415232): thymic stromal-derived lymphopoietin receptor [K05078]
- EPOR (112400203): erythropoietin receptor isoform X1 [K05079]
- GHR (112396558): growth hormone receptor [K05080]
- PRLR (112406010): prolactin receptor isoform X1 [K05081]
- MPL (112399536): thrombopoietin receptor [K05082]
- PDGFRB (112391109): platelet-derived growth factor receptor beta isoform X1 [K05089; EC 2.7.10.1]
- IFNAR1 (112408548): interferon alpha/beta receptor 1 isoform X1 [K05130]
- IFNAR2 (112408636): interferon alpha/beta receptor 2 isoform X1 [K05131]
- IFNGR1 (112409086): interferon gamma receptor 1 isoform X1 [K05132]
- IFNGR2 (112408543): interferon gamma receptor 2 isoform X1 [K05133]
- IL10RA (112403931): interleukin-10 receptor subunit alpha isoform X1 [K05134]
- IL10RB (112408637): interleukin-10 receptor subunit beta isoform X1 [K05135]
- IL20RA (112409143): interleukin 20 receptor alpha [K05136]
- IL20RB (112400492): interleukin 20 receptor beta [K05137]
- IL22RA1 (112414355): interleukin 22 receptor alpha 1 [K05138]
- IL22RA2 (112409184): interleukin 22 receptor alpha 2 [K05139]
- IFNLR1 (112414435): interferon lambda receptor 1 [K05140]
- IL6 (112395338): interleukin-6 [K05405]
- IL12A (112406240): interleukin-12 subunit alpha [K05406]
- 112395020: interferon alpha-1-like [K05414]
- 112395023: interferon alpha-1-like [K05414]
- 112395027: interferon alpha-1-like [K05414]
- 112407025: interferon alpha-1-like [K05414]
- IFNB1 (112407026): interferon beta [K05415]
- IL11 (112406417): interleukin 11 [K05417]
- OSM (112415172): oncostatin-M [K05418]
- LIF (112415116): leukemia inhibitory factor [K05419]
- CNTF (112402060): ciliary neurotrophic factor [K05420]
- CLCF1 (112402045): cardiotrophin-like cytokine factor 1 [K05421]
- CTF1 (112399376): cardiotrophin 1 [K05422]
- CSF3 (112398888): granulocyte colony-stimulating factor [K05423]
- LEP (112411701): leptin [K05424]
- IL12B (112415192): interleukin-12 subunit beta [K05425]
- IL23A (112394098): interleukin 23 subunit alpha [K05426]
- CSF2 (112397464): granulocyte-macrophage colony-stimulating factor [K05427]
- IL5 (112401371): interleukin 5 [K05428]
- IL2 (112399755): interleukin-2 [K05429]
- IL4 (112401382): interleukin-4 [K05430]
- IL7 (112403878): interleukin-7 isoform X1 [K05431]
- IL9 (112404458): interleukin 9 [K05432]
- IL15 (112393748): interleukin 15 [K05433]
- IL21 (112399791): interleukin 21 [K05434]
- IL13 (112401385): interleukin 13 [K05435]
- EPO (112399876): erythropoietin [K05437]
- 112410331: LOW QUALITY PROTEIN: somatotropin-like [K05438]
- PRL (112396620): prolactin isoform X1 [K05439]
- 112395025: interferon omega-1-like [K05440]
- 112395033: interferon omega-1-like [K05440]
- IFNK (112406047): interferon kappa [K05441]
- IFNE (112395022): interferon epsilon [K05442]
- IL10 (112403503): interleukin-10 [K05443]
- IL19 (112403582): interleukin 19 [K05444]
- IL22 (112394330): interleukin 22 [K05445]
- IL26 (112394338): interleukin 26 [K05446]
- GFAP (112410458): glial fibrillary acidic protein [K05640]
- PTPN6 (112391683): tyrosine-protein phosphatase non-receptor type 6 [K05697; EC 3.1.3.48]
- CDKN1A (112414074): cyclin-dependent kinase inhibitor 1 [K06625]
- THPO (112415433): thrombopoietin [K06854]
- MTOR (112402675): serine/threonine-protein kinase mTOR isoform X1 [K07203; EC 2.7.11.1]
- PTPN11 (112397307): tyrosine-protein phosphatase non-receptor type 11 isoform X1 [K07293; EC 3.1.3.48]
- 112409948: tyrosine-protein phosphatase non-receptor type 11-like isoform X1 [K07293; EC 3.1.3.48]
- CCND2 (112391672): G1/S-specific cyclin-D2 [K10151]
- CCND3 (112413996): G1/S-specific cyclin-D3 isoform X1 [K10152]
- JAK1 (112412959): tyrosine-protein kinase JAK1 [K11217; EC 2.7.10.2]
- JAK3 (112414751): tyrosine-protein kinase JAK3 [K11218; EC 2.7.10.2]
- TYK2 (112400181): non-receptor tyrosine-protein kinase TYK2 isoform X1 [K11219; EC 2.7.10.2]
- STAT1 (112392137): signal transducer and activator of transcription 1-alpha/beta [K11220]
- STAT2 (112394097): signal transducer and activator of transcription 2 isoform X1 [K11221]
- STAT4 (112392136): signal transducer and activator of transcription 4 isoform X1 [K11222]
- STAT5A (112399148): signal transducer and activator of transcription 5A [K11223]
- 112399174: signal transducer and activator of transcription 5B [K11224]
- STAT6 (112394079): signal transducer and activator of transcription 6 isoform X1 [K11225]
- FHL1 (112409786): four and a half LIM domains protein 1 isoform X1 [K14365]
- PIAS2 (112392827): E3 SUMO-protein ligase PIAS2 [K16063; EC 2.3.2.-]
- PIAS3 (112391345): E3 SUMO-protein ligase PIAS3 [K16064; EC 2.3.2.-]
- PIAS4 (112400234): E3 SUMO-protein ligase PIAS4 [K16065; EC 2.3.2.27]
- PDGFB (112410849): platelet-derived growth factor subunit B [K17386]
- PTPN2 (112412184): tyrosine-protein phosphatase non-receptor type 2 [K18026; EC 3.1.3.48]
- IL27 (112399188): interleukin 27 subunit alpha [K22629]
- IL31RA (112413426): interleukin 31 receptor subunit alpha [K22630]
- IL20 (112403446): interleukin 20 [K22667]
- IL24 (112403514): interleukin 24 [K22668]
- 112399259: cardiotrophin 2 [K24382]

This pathway is JAK-STAT signaling pathway - Neophocaena asiaeorientalis asiaeorientalis (Yangtze finless porpoise).
KEGG pathway nasi04630
Class: Environmental Information Processing > Signal transduction

The Janus kinase/signal transducers and activators of transcription (JAK/STAT) pathway is one of a handful of pleiotropic cascades used to transduce a multitude of signals for development and homeostasis in animals, from humans to flies. In mammals, the JAK/STAT pathway is the principal signaling mechanism for a wide array of cytokines and growth factors. Following the binding of cytokines to their cognate receptor, STATs are activated by members of the JAK family of tyrosine kinases. Once activated, they dimerize and translocate to the nucleus and modulate the expression of target genes. In addition to the activation of STATs, JAKs mediate the recruitment of other molecules such as the MAP kinases, PI3 kinase etc. These molecules process downstream signals via the Ras-Raf-MAP kinase and PI3 kinase pathways which results in the activation of additional transcription factors.
